DTDP-L-rhamnose biosynthesis in Clostridium saccharoperbutylacetonicum N1-4(HMT)

Class: Carbohydrate biosynthesis. Proteins placed by automatic annotation (unreviewed entries).

Member: dTDP-4-dehydrorhamnose 3,5-epimerase (EC 5.1.3.13). Genes: rmlC1 (Cspa_c12110, M1LQ24), rfbC (Cspa_c54300, M1M0T0), rmlC2 (Cspa_c12310, M1MF46)
  dTDP-4-dehydro-6-deoxy-alpha-D-glucose = dTDP-4-dehydro-beta-L-rhamnose [RHEA:16969]
Other members. Genes: spsK2 (Cspa_c12320, M1MAM4), spsK1 (Cspa_c12120, M1MJG0), Cspa_c28910 (M1MZ24), Cspa_c54270 (M1N708)
